# Carbohydrate metabolism > mannose metabolism

Organism: Cucumis sativus L.
Source: MapMan bin assignment (PLAZA 5.0)

Carbohydrate metabolism > mannose metabolism > phosphomannose isomerase (PMI) (2):
- CsaV3_3G020950
- CsaV3_5G004970

Carbohydrate metabolism > mannose metabolism > phosphomannomutase (2):
- CsaV3_5G014670
- CsaV3_6G036460

Carbohydrate metabolism > mannose metabolism > aldose 6-phosphate reductase (4):
CsaV3_4G030020, CsaV3_7G000440, CsaV3_7G000450, CsaV3_7G000460

Carbohydrate metabolism > mannose metabolism > phosphosugar phosphatase (3):
CsaV3_3G002060 CsaV3_3G002070 CsaV3_6G006590

Identifier: 3.6
Parent bin: Carbohydrate metabolism
Child terms with annotated genes: Carbohydrate metabolism > mannose metabolism > phosphomannose isomerase (PMI) (2); Carbohydrate metabolism > mannose metabolism > phosphomannomutase (2); Carbohydrate metabolism > mannose metabolism > aldose 6-phosphate reductase (4); Carbohydrate metabolism > mannose metabolism > phosphosugar phosphatase (3)
